Phosphatidylethanolamine biosynthesis in Fusarium sarcochroum

Class: Phospholipid metabolism. Proteins placed by automatic annotation (unreviewed entries).

Sub-pathway: phosphatidylethanolamine from CDP-diacylglycerol
Step 1 of 2: CDP-diacylglycerol--serine O-phosphatidyltransferase (EC 2.7.8.8). Genes: FSARC_8976 (A0A8H4TRW5)
  a CDP-1,2-diacyl-sn-glycerol + L-serine = a 1,2-diacyl-sn-glycero-3-phospho-L-serine + CMP + H(+) [RHEA:16913]
Step 2 of 2: phosphatidylserine decarboxylase (EC 4.1.1.65). Genes: PSD1 (FSARC_7284, A0A8H4TVL3), PSD2 (FSARC_424, A0A8H4XGG7)
  a 1,2-diacyl-sn-glycero-3-phospho-L-serine + H(+) = a 1,2-diacyl-sn-glycero-3-phosphoethanolamine + CO2 [RHEA:20828]

Not placed at a step:
Other members. Genes: FSARC_12495 (A0A8H4WWW8)
